Organism: Nocardia alba. Proteins placed by automatic annotation (unreviewed entries).

Sub-pathway: 4-amino-2-methyl-5-diphosphomethylpyrimidine from 5-amino-1-(5-phospho-D-ribosyl)imidazole
Step 2 of 3: hydroxymethylpyrimidine kinase (EC 2.7.1.49); phosphooxymethylpyrimidine kinase (EC 2.7.4.7). Genes: DFR71_1390 (A0A4R1G1E4)
  4-amino-5-hydroxymethyl-2-methylpyrimidine + ATP = 4-amino-2-methyl-5-(phosphooxymethyl)pyrimidine + ADP + H(+) [RHEA:23096]
  4-amino-2-methyl-5-(phosphooxymethyl)pyrimidine + ATP = 4-amino-2-methyl-5-(diphosphooxymethyl)pyrimidine + ADP [RHEA:19893]

Sub-pathway: thiamine phosphate from 4-amino-2-methyl-5-diphosphomethylpyrimidine and 4-methyl-5-(2-phosphoethyl)-thiazole
Step 1 of 1: thiamine phosphate synthase (EC 2.5.1.3). Genes: thiE (DFR71_1413, A0A4R1FYY2)
  2-(2-carboxy-4-methylthiazol-5-yl)ethyl phosphate + 4-amino-2-methyl-5-(diphosphooxymethyl)pyrimidine + 2 H(+) = thiamine phosphate + CO2 + diphosphate [RHEA:47848]
  2-[(2R,5Z)-2-carboxy-4-methylthiazol-5(2H)-ylidene]ethyl phosphate + 4-amino-2-methyl-5-(diphosphooxymethyl)pyrimidine + 2 H(+) = thiamine phosphate + CO2 + diphosphate [RHEA:47844]
  4-methyl-5-(2-phosphooxyethyl)-thiazole + 4-amino-2-methyl-5-(diphosphooxymethyl)pyrimidine + H(+) = thiamine phosphate + diphosphate [RHEA:22328]

Not placed at a step:
Member: glycine oxidase (EC 1.4.3.19). Genes: DFR71_1412 (A0A4R1G290)
  glycine + O2 + H2O = glyoxylate + H2O2 + NH4(+) [RHEA:11532]
Member: phosphomethylpyrimidine synthase (EC 4.1.99.17). Genes: thiC (DFR71_1376, A0A4R1FXL6)
  5-amino-1-(5-phospho-beta-D-ribosyl)imidazole + S-adenosyl-L-methionine = 4-amino-2-methyl-5-(phosphooxymethyl)pyrimidine + CO + 5'-deoxyadenosine + formate + L-methionine + 3 H(+) [RHEA:24840]
Member: thiazole synthase (EC 2.8.1.10). Genes: thiG (DFR71_1410, A0A4R1G1G1)
  [ThiS sulfur-carrier protein]-C-terminal-Gly-aminoethanethioate + 2-iminoacetate + 1-deoxy-D-xylulose 5-phosphate = [ThiS sulfur-carrier protein]-C-terminal Gly-Gly + 2-[(2R,5Z)-2-carboxy-4-methylthiazol-5(2H)-ylidene]ethyl phosphate + 2 H2O + H(+) [RHEA:26297]

Pathway: thiamine diphosphate biosynthesis (cofactor biosynthesis) in Nocardia alba.
